A KEGG organism pathway
Organism: Spodoptera litura (tobacco cutworm) (Eukaryotes > Animals > Insects > Lepidoptera)
Derived from the reference map by orthology, which does not show that the pathway is active here.

Reaction sequence 1
(1) GTP => Formamidopyrimidine nucleoside triphosphate. GTP + H2O <=> Formamidopyrimidine nucleoside triphosphate (R00428, EC 3.5.4.16). Catalysed by GTP cyclohydrolase IA: Pu (111357970).
(2) Formamidopyrimidine nucleoside triphosphate => 2,5-Diaminopyrimidine nucleoside triphosphate. Formamidopyrimidine nucleoside triphosphate + H2O <=> 2,5-Diaminopyrimidine nucleoside triphosphate + Formate (R05046, EC 3.5.4.16). Catalysed by GTP cyclohydrolase IA: Pu.
(3) 2,5-Diaminopyrimidine nucleoside triphosphate <=> 2,5-Diamino-6-(5'-triphosphoryl-3',4'-trihydroxy-2'-oxopentyl)-amino-4-oxopyrimidine (R05048, EC 3.5.4.16). Catalysed by GTP cyclohydrolase IA: Pu.
(4) 2,5-Diamino-6-(5'-triphosphoryl-3',4'-trihydroxy-2'-oxopentyl)-amino-4-oxopyrimidine => 7,8-Dihydroneopterin 3'-triphosphate. 7,8-Dihydroneopterin 3'-triphosphate + H2O <=> 2,5-Diamino-6-(5'-triphosphoryl-3',4'-trihydroxy-2'-oxopentyl)-amino-4-oxopyrimidine (R04639, EC 3.5.4.16). Catalysed by GTP cyclohydrolase IA: Pu.
(5) 7,8-Dihydroneopterin 3'-triphosphate => 6-Pyruvoyltetrahydropterin. 7,8-Dihydroneopterin 3'-triphosphate <=> 6-Pyruvoyltetrahydropterin + Triphosphate (R04286, EC 4.2.3.12). Catalysed by 6-pyruvoyltetrahydropterin/6-carboxytetrahydropterin synthase: purple (111353499).
(6) 6-Pyruvoyltetrahydropterin => Tetrahydrobiopterin. Tetrahydrobiopterin + 2 NADP+ <=> 6-Pyruvoyltetrahydropterin + 2 NADPH + 2 H+ (R08208, EC 1.1.1.153). Catalysed by sepiapterin reductase: Sptr (111353887).

Reaction sequence 2
(1) GTP => (8S)-3',8-Cyclo-7,8-dihydroguanosine 5'-triphosphate. GTP + S-Adenosyl-L-methionine + Reduced acceptor <=> (8S)-3',8-Cyclo-7,8-dihydroguanosine 5'-triphosphate + 5'-Deoxyadenosine + L-Methionine + Acceptor (R09394, EC 4.1.99.22). Catalysed by GTP 3',8-cyclase / cyclic pyranopterin monophosphate synthase: Mocs1 (111362982).
(2) (8S)-3',8-Cyclo-7,8-dihydroguanosine 5'-triphosphate => Precursor Z. (8S)-3',8-Cyclo-7,8-dihydroguanosine 5'-triphosphate + H2O <=> Precursor Z + Diphosphate (R11372, EC 4.6.1.17). Catalysed by GTP 3',8-cyclase / cyclic pyranopterin monophosphate synthase: Mocs1.
(3) Precursor Z => Molybdopterin. Precursor Z + 2 Thiocarboxy-[sulfur-carrier protein] <=> Molybdopterin + 2 Sulfur-carrier protein (R09395, EC 2.8.1.12). Catalysed by molybdopterin synthase catalytic subunit: Mocs2B (111350372).
(4) Molybdopterin => Adenylated molybdopterin. ATP + Molybdopterin <=> Diphosphate + Adenylated molybdopterin (R09726, EC 2.7.7.75). Catalysed by gephyrin: cin (111360316).
(5) Adenylated molybdopterin => Molybdoenzyme molybdenum cofactor. Adenylated molybdopterin + Molybdate <=> Molybdoenzyme molybdenum cofactor + AMP + H2O (R09735, EC 2.10.1.1). Catalysed by gephyrin: cin.

Reaction sequence 3 (genes listed for only part of it)
(1) GTP => Formamidopyrimidine nucleoside triphosphate. Reaction R00428 (Pu), as in step 1 of reaction sequence 1.
(2) Formamidopyrimidine nucleoside triphosphate => 2,5-Diaminopyrimidine nucleoside triphosphate. Reaction R05046 (Pu), as in step 2 of reaction sequence 1.
(3) 2,5-Diaminopyrimidine nucleoside triphosphate => 2,5-Diamino-6-(5'-triphosphoryl-3',4'-trihydroxy-2'-oxopentyl)-amino-4-oxopyrimidine. Reaction R05048 (Pu), as in step 3 of reaction sequence 1.
(4) 2,5-Diamino-6-(5'-triphosphoryl-3',4'-trihydroxy-2'-oxopentyl)-amino-4-oxopyrimidine => 7,8-Dihydroneopterin 3'-triphosphate. Reaction R04639 (Pu), as in step 4 of reaction sequence 1.
(5) 7,8-Dihydroneopterin 3'-triphosphate => Dihydroneopterin phosphate. Reaction R04638. No gene is listed for this step.
(6) Dihydroneopterin phosphate => 7,8-Dihydroneopterin. Reaction R04621. No gene is listed for this step.
- Alternative to steps 5-6: 7,8-Dihydroneopterin 3'-triphosphate => 7,8-Dihydroneopterin. 7,8-Dihydroneopterin 3'-triphosphate + 3 H2O <=> 7,8-Dihydroneopterin + 3 Orthophosphate (R04620, EC 3.1.3.1). Catalysed by alkaline phosphatase: 111347770, 111347801, 111353931, 111354022, 111354058, 111356467, 111357462, 111362849, 111363171.
(7) 7,8-Dihydroneopterin => 6-(Hydroxymethyl)-7,8-dihydropterin. Reaction R03504. No gene is listed for this step.
(8) 6-(Hydroxymethyl)-7,8-dihydropterin => 6-Hydroxymethyl-7,8-dihydropterin diphosphate. Reaction R03503. No gene is listed for this step.
(9) From the product of step 7: 6-(Hydroxymethyl)-7,8-dihydropterin => Dihydropteroate. Reaction R03066. No gene is listed for this step.
(10) From the product of step 8: 6-Hydroxymethyl-7,8-dihydropterin diphosphate => Dihydropteroate. Reaction R03067. No gene is listed for this step.
(11) Dihydropteroate => Dihydrofolate. ATP + Dihydropteroate + L-Glutamate <=> ADP + Orthophosphate + Dihydrofolate (R02237, EC 6.3.2.17). Catalysed by folylpolyglutamate synthase: 111353417.
(12) Dihydrofolate <=> Tetrahydrofolate. Tetrahydrofolate + NAD+ <=> Dihydrofolate + NADH + H+ (R00936, EC 1.5.1.3). Catalysed by dihydrofolate reductase: Dhfr (111350005). Alternatively: Tetrahydrofolate + NADP+ <=> Dihydrofolate + NADPH + H+ (R00939, EC 1.5.1.3). Catalysed by dihydrofolate reductase: Dhfr.

Further reactions
- 7,8-Dihydroneopterin 3'-triphosphate => 6-Carboxy-5,6,7,8-tetrahydropterin. 7,8-Dihydroneopterin 3'-triphosphate + H2O <=> 6-Carboxy-5,6,7,8-tetrahydropterin + Acetaldehyde + Triphosphate (R09959, EC 4.1.2.50). Catalysed by 6-pyruvoyltetrahydropterin/6-carboxytetrahydropterin synthase: purple.
- Dihydrofolate <=> Folate. Dihydrofolate + NAD+ <=> Folate + NADH + H+ (R02235, EC 1.5.1.3). Catalysed by dihydrofolate reductase: Dhfr.
- Folate => Tetrahydrofolate. Tetrahydrofolate + 2 NAD+ <=> Folate + 2 NADH + 2 H+ (R00937, EC 1.5.1.3). Catalysed by dihydrofolate reductase: Dhfr.
- Tetrahydrofolate <=> THF-L-glutamate. ATP + Tetrahydrofolate + L-Glutamate <=> ADP + Orthophosphate + THF-L-glutamate (R00942, EC 6.3.2.17). Catalysed by folylpolyglutamate synthase: 111353417.
- Folate => Tetrahydrofolate. Tetrahydrofolate + 2 NADP+ <=> Folate + 2 NADPH + 2 H+ (R00940, EC 1.5.1.3). Catalysed by dihydrofolate reductase: Dhfr.
- Dihydrofolate <=> Folate. Dihydrofolate + NADP+ <=> Folate + NADPH + H+ (R02236, EC 1.5.1.3). Catalysed by dihydrofolate reductase: Dhfr.
- 6-Pyruvoyltetrahydropterin => 6-Lactoyl-5,6,7,8-tetrahydropterin. 6-Lactoyl-5,6,7,8-tetrahydropterin + NADP+ <=> 6-Pyruvoyltetrahydropterin + NADPH + H+ (R04285, EC 1.1.1.184, 1.1.1.21). Catalysed by aldehyde reductase: 111351324, 111351422, 111359427; carbonyl reductase 1: 111350869, 111351692, 111352484, 111352733, 111352744, 111361909, 111361916, 111364424.
- 6-Lactoyl-5,6,7,8-tetrahydropterin => Tetrahydrobiopterin. Tetrahydrobiopterin + NADP+ <=> 6-Lactoyl-5,6,7,8-tetrahydropterin + NADPH + H+ (R01813, EC 1.1.1.153). Catalysed by sepiapterin reductase: Sptr.
- Tetrahydrobiopterin => 4a-Hydroxytetrahydrobiopterin. L-Phenylalanine + Tetrahydrobiopterin + Oxygen <=> L-Tyrosine + 4a-Hydroxytetrahydrobiopterin (R07211, EC 1.14.16.1). Catalysed by phenylalanine-4-hydroxylase: PAH (111360757).
- 4a-Hydroxytetrahydrobiopterin => Dihydrobiopterin. 4a-Hydroxytetrahydrobiopterin <=> Dihydrobiopterin + H2O (R04734, EC 4.2.1.96). Catalysed by 4a-hydroxytetrahydrobiopterin dehydratase: Pcd (111350354).
- Dihydrobiopterin <=> Tetrahydrobiopterin. Dihydrobiopterin + NADH + H+ <=> Tetrahydrobiopterin + NAD+ (R01793, EC 1.5.1.34). Catalysed by dihydropteridine reductase: 111349247.
- Tetrahydrobiopterin => 4a-Hydroxytetrahydrobiopterin. L-Tyrosine + Tetrahydrobiopterin + Oxygen <=> 3,4-Dihydroxy-L-phenylalanine + 4a-Hydroxytetrahydrobiopterin (R07212, EC 1.14.16.2). Catalysed by tyrosine 3-monooxygenase: ple (111360781).
- Tetrahydrobiopterin => 4a-Hydroxytetrahydrobiopterin. L-Tryptophan + Tetrahydrobiopterin + Oxygen <=> 5-Hydroxy-L-tryptophan + 4a-Hydroxytetrahydrobiopterin (R07213, EC 1.14.16.4). Catalysed by tryptophan 5-monooxygenase: Trhn (111360759).
- Dihydrobiopterin <=> Tetrahydrobiopterin. Dihydrobiopterin + NADPH + H+ <=> Tetrahydrobiopterin + NADP+ (R01794, EC 1.5.1.34). Catalysed by dihydropteridine reductase: 111349247.
- 7,8-Dihydrobiopterin => Tetrahydrobiopterin. Tetrahydrobiopterin + NADP+ <=> 7,8-Dihydrobiopterin + NADPH + H+ (R11765, EC 1.5.1.3). Catalysed by dihydrofolate reductase: Dhfr.
- Sepiapterin => 7,8-Dihydrobiopterin. 7,8-Dihydrobiopterin + NADP+ <=> Sepiapterin + NADPH + H+ (R02975, EC 1.1.1.153, 1.1.1.184). Catalysed by sepiapterin reductase: Sptr; carbonyl reductase 1: 111350869, 111351692, 111352484, 111352733, 111352744, 111361909, 111361916, 111364424.
- 6-Pyruvoyltetrahydropterin => 6-(1'-Hydroxy-2'-oxopropyl)-tetrahydropterin. 6-(1'-Hydroxy-2'-oxopropyl)-tetrahydropterin + NADP+ <=> 6-Pyruvoyltetrahydropterin + NADPH + H+ (R11763, EC 1.1.1.153). Catalysed by sepiapterin reductase: Sptr.
- 6-(1'-Hydroxy-2'-oxopropyl)-tetrahydropterin => Tetrahydrobiopterin. Tetrahydrobiopterin + NADP+ <=> 6-(1'-Hydroxy-2'-oxopropyl)-tetrahydropterin + NADPH + H+ (R11764, EC 1.1.1.21). Catalysed by aldehyde reductase: 111351324, 111351422, 111359427.
- Molybdoenzyme molybdenum cofactor => Thio-molybdenum cofactor. Molybdoenzyme molybdenum cofactor + L-Cysteine + Reduced acceptor + H+ <=> Thio-molybdenum cofactor + L-Alanine + H2O + Acceptor (R11583, EC 2.8.1.9). Catalysed by molybdenum cofactor sulfurtransferase: mal (111361979).
- THF-polyglutamate <=> THF-polyglutamate. ATP + THF-polyglutamate(n) + L-Glutamate <=> ADP + Orthophosphate + THF-polyglutamate(n+1) (R04241, EC 6.3.2.17). Catalysed by folylpolyglutamate synthase: 111353417.
- THF-polyglutamate => Tetrahydrofolate. THF-polyglutamate + (n-1) H2O <=> Tetrahydrofolate + (n-1) L-Glutamate (R04242, EC 3.4.19.9). Catalysed by gamma-glutamyl hydrolase: LOC111358766 (111358766).

Name of this pathway: Folate biosynthesis - Spodoptera litura (tobacco cutworm)
KEGG pathway sliu00790
Class: Metabolism > Metabolism of cofactors and vitamins

Modules complete in this genome
- Tetrahydrobiopterin biosynthesis, GTP => BH4 (M00842)
- Molybdenum cofactor biosynthesis, GTP => molybdenum cofactor (M00880)
